# RNA processing > RNA modification > tRNA maturation > tRNA adenine-N6-methyltransferase

Organism: Solanum lycopersicum
Source: MapMan bin assignment (MapMan store resource 539)

Genes assigned to this bin (1):
- Solyc11g007750

Identifier: 16.2.4.4
Parent bin: RNA processing > RNA modification > tRNA maturation
